Organism: Geodermatophilus aquaeductus. Proteins placed by automatic annotation (unreviewed entries).

Sub-pathway: L-valine from pyruvate
Step 1 of 4: acetolactate synthase (EC 2.2.1.6). Genes: SAMN06273567_105128 (A0A521EHI4), SAMN06273567_105127 (A0A521EIT2)
  2 pyruvate + H(+) = (2S)-2-acetolactate + CO2 [RHEA:25249]
Step 2 of 4: ketol-acid reductoisomerase (NADP(+)) (EC 1.1.1.86); ketol-acid reductoisomerase [NAD(P)(+)] (EC 1.1.1.383). Genes: ilvC (SAMN06273567_105126, A0A521EHP2)
  (2R)-2,3-dihydroxy-3-methylbutanoate + NADP(+) = (2S)-2-acetolactate + NADPH + H(+) [RHEA:22068]
  (2R,3R)-2,3-dihydroxy-3-methylpentanoate + NADP(+) = (S)-2-ethyl-2-hydroxy-3-oxobutanoate + NADPH + H(+) [RHEA:13493]
Step 3 of 4: dihydroxy-acid dehydratase (EC 4.2.1.9). Genes: ilvD (SAMN06273567_105131, A0A521EHT0)
  (2R)-2,3-dihydroxy-3-methylbutanoate = 3-methyl-2-oxobutanoate + H2O [RHEA:24809]
  (2R,3R)-2,3-dihydroxy-3-methylpentanoate = (S)-3-methyl-2-oxopentanoate + H2O [RHEA:27694]
Step 4 of 4: branched-chain-amino-acid transaminase (EC 2.6.1.42). Genes: SAMN06273567_1058 (A0A521EE15)
  L-leucine + 2-oxoglutarate = 4-methyl-2-oxopentanoate + L-glutamate [RHEA:18321]
  L-valine + 2-oxoglutarate = 3-methyl-2-oxobutanoate + L-glutamate [RHEA:24813]
  L-isoleucine + 2-oxoglutarate = (S)-3-methyl-2-oxopentanoate + L-glutamate [RHEA:24801]

Pathway: L-valine biosynthesis (amino-acid biosynthesis) in Geodermatophilus aquaeductus.
